A KEGG organism pathway
Organism: Desulfofarcimen acetoxidans (Prokaryotes > Bacteria > Clostridia > Desulfofarcimen)
The steps and any description are KEGG's general ones. This genome's genes are matched to them by orthology.

Interactions and regulation (reference wiring, genes placed by orthology):
- Dtox_0611 [cheA] group (Dtox_0611 [cheA], Dtox_0655 [cheA], Dtox_2180 [cheA], Dtox_3009 [cheA]) activates Dtox_0617 [cheY]/Dtox_0660 [cheY]/Dtox_0715 [cheY], Dtox_0615 [cheB] group (Dtox_0615 [cheB], Dtox_0656 [cheB], Dtox_0661 [cheB], Dtox_3784 [cheB]) and Dtox_0066 [cheV] by phosphorylation.
- Dtox_0615 [cheB] group activates and inhibits Dtox_0613 [mcp] group (Dtox_0613 [mcp], Dtox_0652 [mcp], Dtox_1016 [mcp], Dtox_1954 [mcp], Dtox_2016 [mcp], Dtox_2177 [mcp], Dtox_3366 [mcp], Dtox_3798 [mcp], Dtox_4342 [mcp]) by demethylation.
- Dtox_0613 [mcp] group activates the complex of Dtox_0612 [cheW]/Dtox_3073 [cheW] + Dtox_0611 [cheA] group.
- Dtox_0617 [cheY]/Dtox_0660 [cheY]/Dtox_0715 [cheY] acts indirectly on the complex of Dtox_0698 [fliN]/Dtox_0717 [fliN]/Dtox_3765 [fliN] + Dtox_0716 [fliM] + Dtox_0689 [fliG].
- Dtox_0617 [cheY]/Dtox_0660 [cheY]/Dtox_0715 [cheY] dissociates from Dtox_0714 [cheC].
- Dtox_0714 [cheC] binds Dtox_0712 [cheD].
- Dtox_0712 [cheD] activates Dtox_0613 [mcp] group.
- The complex of Dtox_0698 [fliN]/Dtox_0717 [fliN]/Dtox_3765 [fliN] + Dtox_0716 [fliM] + Dtox_0689 [fliG] acts indirectly on the complex of Dtox_0653 [motA] + Dtox_0654 [motB].
- Dtox_0614 [cheR] group (Dtox_0614 [cheR], Dtox_0713 [cheR], Dtox_3008 [cheR], Dtox_3785 [cheR]) activates and inhibits Dtox_0613 [mcp] group by methylation.
- Dtox_0698 [fliN]/Dtox_0717 [fliN]/Dtox_3765 [fliN] inhibits Dtox_0617 [cheY]/Dtox_0660 [cheY]/Dtox_0715 [cheY] by dephosphorylation.

Genes:
- Dtox_0613: methyl-accepting chemotaxis sensory transducer [K03406]
- Dtox_0652: methyl-accepting chemotaxis sensory transducer [K03406]
- Dtox_1016: methyl-accepting chemotaxis sensory transducer [K03406]
- Dtox_1954: methyl-accepting chemotaxis sensory transducer [K03406]
- Dtox_2016: methyl-accepting chemotaxis sensory transducer [K03406]
- Dtox_2177: methyl-accepting chemotaxis sensory transducer [K03406]
- Dtox_3366: methyl-accepting chemotaxis sensory transducer [K03406]
- Dtox_3798: methyl-accepting chemotaxis sensory transducer [K03406]
- Dtox_4342: methyl-accepting chemotaxis sensory transducer [K03406]
- Dtox_0611: CheA signal transduction histidine kinase [K03407; EC 2.7.13.3]
- Dtox_0655: CheA signal transduction histidine kinase [K03407; EC 2.7.13.3]
- Dtox_2180: GAF sensor hybrid histidine kinase [K03407; EC 2.7.13.3]
- Dtox_3009: GAF sensor hybrid histidine kinase [K03407; EC 2.7.13.3]
- Dtox_0612: CheW protein [K03408]
- Dtox_3073: CheW protein [K03408]
- Dtox_0617: response regulator receiver protein [K03413]
- Dtox_0660: response regulator receiver protein [K03413]
- Dtox_0715: response regulator receiver protein [K03413]
- Dtox_0714: CheC, inhibitor of MCP methylation [K03410]
- Dtox_0615: response regulator receiver modulated CheB methylesterase [K03412; EC 3.1.1.61, 3.5.1.44]
- Dtox_0656: response regulator receiver modulated CheB methylesterase [K03412; EC 3.1.1.61, 3.5.1.44]
- Dtox_0661: CheB methylesterase [K03412; EC 3.1.1.61, 3.5.1.44]
- Dtox_3784: CheB methylesterase [K03412; EC 3.1.1.61, 3.5.1.44]
- Dtox_0066: response regulator receiver modulated CheW protein [K03415]
- Dtox_0712: CheD [K03411; EC 3.5.1.44]
- Dtox_0614: MCP methyltransferase, CheR-type [K00575; EC 2.1.1.80]
- Dtox_0713: MCP methyltransferase, CheR-type [K00575; EC 2.1.1.80]
- Dtox_3008: MCP methyltransferase, CheR-type [K00575; EC 2.1.1.80]
- Dtox_3785: MCP methyltransferase, CheR-type [K00575; EC 2.1.1.80]
- Dtox_0689: flagellar motor switch protein FliG [K02410]
- Dtox_0716: flagellar motor switch protein FliM [K02416]
- Dtox_0698: surface presentation of antigens (SPOA) protein [K02417]
- Dtox_0717: CheC, inhibitor of MCP methylation / FliN fusion protein [K02417]
- Dtox_3765: CheC, inhibitor of MCP methylation [K02417]
- Dtox_0653: MotA/TolQ/ExbB proton channel [K02556]
- Dtox_0654: OmpA/MotB domain protein [K02557]

This pathway is Bacterial chemotaxis - Desulfofarcimen acetoxidans.
KEGG pathway dae02030
Class: Cellular Processes > Cell motility
